Organism: Theobroma cacao
Source: CocoaCyc enzyme list, placed on PMN pathways by enzyme name (computationally predicted pathway/genome database)

Reaction steps:
1. pyruvate + phosphate + ATP <=> H+ + phosphoenolpyruvate + AMP + diphosphate (EC 2.7.9.1)
   enzyme: pyruvate phosphate dikinase, encoded by Thecc.04G272600, Thecc.04G272800
   follows step 6, 5
2. phosphoenolpyruvate + hydrogen carbonate => phosphate + oxaloacetate (EC 4.1.1.31)
   enzyme: phosphoenolpyruvate carboxylase, encoded by Thecc.07G110100, Thecc.02G363600, Thecc.01G150600
3. H+ + NADPH + oxaloacetate <=> (S)-malate + NADP+ (EC 1.1.1.82)
   enzyme: malate dehydrogenase (NADP), encoded by Thecc.10G088900, Thecc.09G101700, Thecc.06G099400, Thecc.09G047400
4. (S)-malate => (S)-malate [out]
   no enzyme is linked to this step in the database
5. (S)-malate + NADP+ => pyruvate + CO2 + NADPH (EC 1.1.1.40)
   enzyme: malate dehydrogenase, encoded by Thecc.10G088900, Thecc.06G174300, Thecc.10G002100, Thecc.07G104800, Thecc.01G080800, Thecc.03G089000, Thecc.09G101700, Thecc.01G365100, Thecc.01G386900, Thecc.04G255200, Thecc.06G099400, Thecc.09G047400, Thecc.02G035100
   follows step 3
6. pyruvate [in] => pyruvate [out] (location: inner membrane (sensu Gram-negative Bacteria))
   no enzyme is linked to this step in the database
7. hydrogen carbonate + H+ <=> CO2 + H2O (EC 4.2.1.1)
   enzyme: carbonic anhydrase, encoded by Thecc.02G250600, Thecc.09G344600, Thecc.05G147100, Thecc.03G140900, Thecc.03G011500, Thecc.05G147500, Thecc.05G071000, Thecc.03G011600, Thecc.08G069800, Thecc.05G090000, Thecc.03G011700, Thecc.05G146800, Thecc.09G344300, Thecc.04G010300, Thecc.02G130000

Genes (33): Thecc.04G272600, Thecc.04G272800, Thecc.07G110100, Thecc.02G363600, Thecc.01G150600, Thecc.10G088900, Thecc.09G101700, Thecc.06G099400, Thecc.09G047400, Thecc.06G174300, Thecc.10G002100, Thecc.07G104800, Thecc.01G080800, Thecc.03G089000, Thecc.01G365100, Thecc.01G386900, Thecc.04G255200, Thecc.02G035100, Thecc.02G250600, Thecc.09G344600, Thecc.05G147100, Thecc.03G140900, Thecc.03G011500, Thecc.05G147500, Thecc.05G071000, Thecc.03G011600, Thecc.08G069800, Thecc.05G090000, Thecc.03G011700, Thecc.05G146800, Thecc.09G344300, Thecc.04G010300, Thecc.02G130000

The pathway described above is: C4 photosynthetic carbon assimilation cycle, NADP-ME type

Identifier: PWY-241
Synonyms: PCA cycle; C4 photosynthesis
Pathway class: Photosynthesis
Expected taxonomic range: Embryophyta
Evidence in the reference record: computational

Summary (from the reference record of this pathway):
RUBISCO (ribulose bisphosphate carboxylase/oxygenase) has both carboxylase (photosynthetic CO2 fixation) and oxygenase (photorespiration) activity. The carboxylase activity requires high CO2/O2 ratio to fix CO2, whereas the oxygenase activity acts at a decreased CO2/O2 ratio. At the time of RUBISCO's first evolution, atmospheric CO2 concentration was very high and favored carboxylase activity. However, later in evolution, atmospheric O2 began to rise and RUBISCO oxygenase activity increased while carboxylase activity decreased. At current CO2 levels, photorespiration can reduce photosynthesis by more than 40%. C4 plants have evolved to response to lowered CO2 level. The C4 photosynthetic carbon assimilation cycle transports CO2 from mesophyll cells to bundle sheath cells via C4 acids and generates a much higher concentration of CO2 in the bundle sheath cells. The result is a suppression of photorespiration and the maximization of photosynthesis. There are three variations of the C4 photosynthetic carbon assimilation cycle. Here the presented one is the so-called NADP-ME (NADP-malic enzyme) variant, found in major C4 crops such as maize, sorghum, and sugar cane.
